Pathway: Pentose and glucuronate interconversions - Pseudoliparis swirei (Mariana hadal snailfish)
KEGG pathway pswi00040
Organism: Pseudoliparis swirei (Mariana hadal snailfish) (Eukaryotes > Animals > Fishes > other Teleostei)
The steps and any description are KEGG's general ones. This genome's genes are matched to them by orthology.
Class: Metabolism > Carbohydrate metabolism

Glucuronate pathway (uronate pathway) (module M00014, complete in this genome)
Step 1: UDP-glucose <=> UDP-glucuronate. UDP-glucose + H2O + 2 NAD+ <=> UDP-glucuronate + 2 NADH + 2 H+ (R00286, EC 1.1.1.22). Catalysed by UDPglucose 6-dehydrogenase: ugdh (130189927).
Step 2: UDP-glucuronate <=> beta-D-Glucuronoside. UDP-glucuronate + ROH <=> UDP + beta-D-Glucuronoside (R01383, EC 2.4.1.17). Catalysed by glucuronosyltransferase: ugt5d1 (130188532), 130192202, 130192204, 130192205, 130195045, 130196350, 130196587, 130197769, 130203687, 130206675, 130209098, ugt5g1 (130211763).
Step 3: beta-D-Glucuronoside => D-Glucuronate. H2O + beta-D-Glucuronoside <=> D-Glucuronate + Alcohol (R01478, EC 3.2.1.31). Catalysed by beta-glucuronidase: gusb (130212418); klotho: kl (130210385).
Step 4: D-Glucuronate <=> L-Gulonate. L-Gulonate + NADP+ <=> D-Glucuronate + NADPH + H+ (R01481, EC 1.1.1.2). Catalysed by alcohol dehydrogenase (NADP+): akr1a1b (130193578).
Step 5: L-Gulonate <=> 3-Dehydro-L-gulonate. L-Gulonate + NAD+ <=> 3-Dehydro-L-gulonate + NADH + H+ (R02640, EC 1.1.1.45). Catalysed by L-gulonate 3-dehydrogenase: cryl1 (130200979).
Step 6: 3-Dehydro-L-gulonate <=> L-Xylulose. Reaction R01905. No gene is listed for this step.
Step 7: L-Xylulose <=> Xylitol. Xylitol + NADP+ <=> L-Xylulose + NADPH + H+ (R01904, EC 1.1.1.10). Catalysed by L-xylulose reductase: dcxr (130204036).
Step 8: Xylitol <=> D-Xylulose. Xylitol + NAD+ <=> D-Xylulose + NADH + H+ (R01896, EC 1.1.1.14). Catalysed by L-iditol 2-dehydrogenase: sord (130192898).
Step 9: D-Xylulose <=> D-Xylulose 5-phosphate. ATP + D-Xylulose <=> ADP + D-Xylulose 5-phosphate (R01639, EC 2.7.1.17). Catalysed by xylulokinase: xylb (130206571).

Further reactions
- D-Glucose 1-phosphate => UDP-glucose. UTP + D-Glucose 1-phosphate <=> Diphosphate + UDP-glucose (R00289, EC 2.7.7.9). Catalysed by UTP--glucose-1-phosphate uridylyltransferase: 130189544.
- D-Glucuronate <=> D-Glucuronate 1-phosphate. ATP + D-Glucuronate <=> ADP + D-Glucuronate 1-phosphate (R01476, EC 2.7.1.43). Catalysed by glucuronokinase: gkup (130211167).
- Xylitol <=> D-Xylose. Xylitol + NADP+ <=> D-Xylose + NADPH + H+ (R01431, EC 1.1.1.21). Catalysed by aldehyde reductase: akr1b1.2 (130200500).
- D-Xylose => D-Xylonolactone. D-Xylose + NADP+ <=> D-Xylonolactone + NADPH + H+ (R01430, EC 1.1.1.179). Catalysed by dihydrodiol dehydrogenase / D-xylose 1-dehydrogenase (NADP): dhdh.2 (130192209), 130192210.
- D-Ribulose 5-phosphate <=> D-Xylulose 5-phosphate (R01529, EC 5.1.3.1). Catalysed by ribulose-phosphate 3-epimerase: rpe (130204295).
- D-Ribulose <=> D-Ribulose 5-phosphate. ATP + D-Ribulose <=> ADP + D-Ribulose 5-phosphate (R01526, EC 2.7.1.47). Catalysed by D-ribulokinase: fggy (130198152).
- L-Arabitol <=> L-Arabinose. L-Arabitol + NAD+ <=> L-Arabinose + NADH + H+ (R01758, EC 1.1.1.21). Catalysed by aldehyde reductase: akr1b1.2.
- L-Arabitol <=> L-Arabinose. L-Arabitol + NADP+ <=> L-Arabinose + NADPH + H+ (R01759, EC 1.1.1.21). Catalysed by aldehyde reductase: akr1b1.2.
- D-Ribitol 5-phosphate <=> CDP-ribitol. CTP + D-Ribitol 5-phosphate <=> Diphosphate + CDP-ribitol (R02921, EC 2.7.7.40). Catalysed by D-ribitol-5-phosphate cytidylyltransferase: crppa (130212704).

Modules complete in this genome
- Glucuronate pathway (uronate pathway) (M00014)
